NAD(+) biosynthesis in Treponema peruense

Class: Cofactor biosynthesis. Proteins placed by automatic annotation (unreviewed entries).

Sub-pathway: nicotinate D-ribonucleotide from nicotinate
Step 1 of 1: nicotinate phosphoribosyltransferase (EC 6.3.4.21). Genes: IWA51_08315 (A0A7T3RC39)
  5-phospho-alpha-D-ribose 1-diphosphate + nicotinate + ATP + H2O = nicotinate beta-D-ribonucleotide + ADP + phosphate + diphosphate [RHEA:36163]

Sub-pathway: deamido-NAD(+) from nicotinate D-ribonucleotide
Step 1 of 1: nicotinate-nucleotide adenylyltransferase (EC 2.7.7.18). Genes: nadD (IWA51_04495, A0A7T3V6D7)
  nicotinate beta-D-ribonucleotide + ATP + H(+) = deamido-NAD(+) + diphosphate [RHEA:22860]

Sub-pathway: NAD(+) from deamido-NAD(+) (L-Gln route)
Step 1 of 1: NAD(+) synthase (glutamine-hydrolyzing) (EC 6.3.5.1). Genes: nadE (IWA51_08040, A0A7T3RBU3)
  deamido-NAD(+) + L-glutamine + ATP + H2O = L-glutamate + AMP + diphosphate + NAD(+) + H(+) [RHEA:24384]
